# N-Glycan biosynthesis - Syngnathoides biaculeatus (alligator pipefish)
KEGG pathway sbia00510
Organism: Syngnathoides biaculeatus (alligator pipefish) (Eukaryotes > Animals > Fishes > other Teleostei)
The steps and any description are KEGG's general ones. This genome's genes are matched to them by orthology.
Class: Metabolism > Glycan biosynthesis and metabolism

[N-glycan precursor biosynthesis (module M00055, complete in this genome)]
1. Dolichyl phosphate => N-Acetyl-D-glucosaminyldiphosphodolichol. UDP-N-acetyl-alpha-D-glucosamine + Dolichyl phosphate <=> UMP + N-Acetyl-D-glucosaminyldiphosphodolichol (R05969, EC 2.7.8.15). Catalysed by UDP-N-acetylglucosamine--dolichyl-phosphate N-acetylglucosaminephosphotransferase: dpagt1 (133492321).
2. N-Acetyl-D-glucosaminyldiphosphodolichol => N,N'-Chitobiosyldiphosphodolichol. UDP-N-acetyl-D-glucosamine + N-Acetyl-D-glucosaminyldiphosphodolichol <=> UDP + N,N'-Chitobiosyldiphosphodolichol (R05970, EC 2.4.1.141). Catalysed by beta-1,4-N-acetylglucosaminyltransferase: alg13 (133505543), zgc:92907 (133508554); beta-1,4-N-acetylglucosaminyltransferase: alg14 (133493046).
3. N,N'-Chitobiosyldiphosphodolichol => (GlcNAc)2 (Man)1 (PP-Dol)1. GDP-D-mannose + N,N'-Chitobiosyldiphosphodolichol <=> GDP + G00003 (R05972, EC 2.4.1.142). Catalysed by beta-1,4-mannosyltransferase: alg1 (133514398).
4. (GlcNAc)2 (Man)1 (PP-Dol)1 => (GlcNAc)2 (Man)2 (PP-Dol)1. GDP-D-mannose + G00003 <=> GDP + G00004 (R05973, EC 2.4.1.132). Catalysed by alpha-1,3/alpha-1,6-mannosyltransferase: alg2 (133500597).
5. (GlcNAc)2 (Man)2 (PP-Dol)1 => (GlcNAc)2 (Man)3 (PP-Dol)1. GDP-D-mannose + G00004 <=> GDP + G00005 (R06238, EC 2.4.1.257). Catalysed by alpha-1,3/alpha-1,6-mannosyltransferase: alg2.
6. (GlcNAc)2 (Man)3 (PP-Dol)1 => (GlcNAc)2 (Man)4 (PP-Dol)1. G00005 + GDP-D-mannose <=> G10526 + GDP (R06127, EC 2.4.1.131). Catalysed by alpha-1,2-mannosyltransferase: alg11 (133512655).
7. (GlcNAc)2 (Man)4 (PP-Dol)1 => (GlcNAc)2 (Man)5 (PP-Dol)1. G10526 + GDP-D-mannose <=> G00006 + GDP (R06128, EC 2.4.1.131). Catalysed by alpha-1,2-mannosyltransferase: alg11.
8. (GlcNAc)2 (Man)5 (PP-Dol)1 => (GlcNAc)2 (Man)6 (PP-Dol)1. Dolichyl phosphate D-mannose + G00006 <=> Dolichyl phosphate + G10595 (R06258, EC 2.4.1.258). Catalysed by alpha-1,3-mannosyltransferase: alg3 (133511506).
9. (GlcNAc)2 (Man)6 (PP-Dol)1 => (GlcNAc)2 (Man)7 (PP-Dol)1. Dolichyl phosphate D-mannose + G10595 <=> Dolichyl phosphate + G10596 (R06259, EC 2.4.1.259). Catalysed by alpha-1,2-mannosyltransferase: alg9 (133492096).
10. (GlcNAc)2 (Man)7 (PP-Dol)1 => (GlcNAc)2 (Man)8 (PP-Dol)1. Dolichyl phosphate D-mannose + G10596 <=> Dolichyl phosphate + G10597 (R06260, EC 2.4.1.260). Catalysed by alpha-1,6-mannosyltransferase: alg12 (133493548).
11. (GlcNAc)2 (Man)8 (PP-Dol)1 => (GlcNAc)2 (Man)9 (PP-Dol)1. Dolichyl phosphate D-mannose + G10597 <=> Dolichyl phosphate + G00007 (R06261, EC 2.4.1.261). Catalysed by alpha-1,2-mannosyltransferase: alg9.
12. From the substrate of step 1: Dolichyl phosphate => Dolichyl beta-D-glucosyl phosphate. UDP-glucose + Dolichyl phosphate <=> UDP + Dolichyl beta-D-glucosyl phosphate (R01005, EC 2.4.1.117). Catalysed by dolichyl-phosphate beta-glucosyltransferase: alg5 (133491600).
13. Dolichyl beta-D-glucosyl phosphate + (GlcNAc)2 (Man)9 (PP-Dol)1 => (Glc)1 (GlcNAc)2 (Man)9 (PP-Dol)1. Dolichyl D-glucosyl phosphate + G00007 <=> Dolichyl phosphate + G10598 (R06262, EC 2.4.1.267). Catalysed by alpha-1,3-glucosyltransferase: alg6 (133503800).
14. (Glc)1 (GlcNAc)2 (Man)9 (PP-Dol)1 => (Glc)2 (GlcNAc)2 (Man)9 (PP-Dol)1. Dolichyl D-glucosyl phosphate + G10598 <=> Dolichyl phosphate + G10599 (R06263, EC 2.4.1.265). Catalysed by alpha-1,3-glucosyltransferase: alg8 (133491933).
15. (Glc)2 (GlcNAc)2 (Man)9 (PP-Dol)1 => (Glc)3 (GlcNAc)2 (Man)9 (PP-Dol)1. Dolichyl D-glucosyl phosphate + G10599 <=> Dolichyl phosphate + G00008 (R06264, EC 2.4.1.256). Catalysed by alpha-1,2-glucosyltransferase: alg10 (133493932).

[N-glycan biosynthesis, complex type (module M00075, complete in this genome)]
1. (GlcNAc)3 (Man)5 (Asn)1 => (GlcNAc)3 (Man)3 (Asn)1. G00013 + 2 H2O <=> G00014 + 2 alpha-D-Mannose (R05984, EC 3.2.1.114). Catalysed by alpha-mannosidase II: man2a2 (133501778).
2. (GlcNAc)3 (Man)3 (Asn)1 => (GlcNAc)4 (Man)3 (Asn)1. UDP-N-acetyl-D-glucosamine + G00014 <=> UDP + G00015 (R05985, EC 2.4.1.143). Catalysed by alpha-1,6-mannosyl-glycoprotein beta-1,2-N-acetylglucosaminyltransferase: si:ch73-91k6.2 (133496168), mgat2 (133497035).
3. (GlcNAc)4 (Man)3 (Asn)1 => (GlcNAc)5 (Man)3 (Asn)1. UDP-N-acetyl-D-glucosamine + G00015 <=> UDP + G00019 (R05986, EC 2.4.1.144). Catalysed by beta-1,4-mannosyl-glycoprotein beta-1,4-N-acetylglucosaminyltransferase: mgat3b (133505759).
4. From the product of step 2: (GlcNAc)4 (Man)3 (Asn)1 => (GlcNAc)5 (Man)3 (Asn)1. UDP-N-acetyl-D-glucosamine + G00015 <=> UDP + G00020 (R05987, EC 2.4.1.145). Catalysed by alpha-1,3-mannosylglycoprotein beta-1,4-N-acetylglucosaminyltransferase A/B: mgat4b (133508296), mgat4a (133512303).
5. (GlcNAc)5 (Man)3 (Asn)1 => (GlcNAc)6 (Man)3 (Asn)1. UDP-N-acetyl-D-glucosamine + G00020 <=> UDP + G00021 (R05991, EC 2.4.1.155). Catalysed by alpha-1,3(6)-mannosylglycoprotein beta-1,6-N-acetyl-glucosaminyltransferase: mgat5 (133491418); mannosyl alpha-1,6-glycoprotein beta-1,6-N-acetyl-glucosaminyltransferase, isozyme B: 133506461.
6. (GlcNAc)6 (Man)3 (Asn)1 => (GlcNAc)7 (Man)3 (Asn)1. Reaction R05992. No gene is listed for this step.
7. From the product of step 2: (GlcNAc)4 (Man)3 (Asn)1 => Core fucose. GDP-L-fucose + G00015 <=> GDP + Core fucose (R05988, EC 2.4.1.68). Catalysed by glycoprotein 6-alpha-L-fucosyltransferase: fut8b (133496758).
8. Core fucose => (Gal)2 (GlcNAc)4 (LFuc)1 (Man)3 (Asn)1. 2 UDP-D-galactose + Core fucose <=> 2 UDP + G00017 (R05989, EC 2.4.1.38). Catalysed by beta-1,4-galactosyltransferase 1: 133493033, b4galt1l (133508416); beta-1,4-galactosyltransferase 2: b4galt2 (133511168); beta-1,4-galactosyltransferase 3: b4galt3 (133496638), si:dkey-199f5.8 (133500951), 133509909.
9. (Gal)2 (GlcNAc)4 (LFuc)1 (Man)3 (Asn)1 => DS 3. 2 CMP-N-acetylneuraminate + G00017 <=> 2 CMP + DS 3 (R05990, EC 2.4.3.1). Catalysed by beta-galactoside alpha-2,6-sialyltransferase (sialyltransferase 1): st6gal1 (133491851).

[N-glycan precursor trimming (module M00073, complete in this genome)]
1. (Glc)3 (GlcNAc)2 (Man)9 (Asn)1 => (Glc)2 (GlcNAc)2 (Man)9 (Asn)1. H2O + G00009 <=> beta-D-Glucose + G00171 (R05979, EC 3.2.1.106). Catalysed by mannosyl-oligosaccharide glucosidase: mogs (133506309).
2. (Glc)2 (GlcNAc)2 (Man)9 (Asn)1 => (Glc)1 (GlcNAc)2 (Man)9 (Asn)1. H2O + G00171 <=> D-Glucose + G00010 (R05980, EC 3.2.1.207). Catalysed by mannosyl-oligosaccharide alpha-1,3-glucosidase: ganabb (133508651).
3. (Glc)1 (GlcNAc)2 (Man)9 (Asn)1 => (GlcNAc)2 (Man)9 (Asn)1. H2O + G00010 <=> D-Glucose + G00011 (R05981, EC 3.2.1.207). Catalysed by mannosyl-oligosaccharide alpha-1,3-glucosidase: ganabb.
4. (GlcNAc)2 (Man)9 (Asn)1 => (GlcNAc)2 (Man)8 (Asn)1. H2O + G00011 <=> D-Mannose + G10694 (R06722, EC 3.2.1.209). Catalysed by endoplasmic reticulum Man9GlcNAc2 1,2-alpha-mannosidase: man1b1a (133490440).
5. (GlcNAc)2 (Man)8 (Asn)1 => (GlcNAc)2 (Man)5 (Asn)1. G10694 + 3 H2O <=> G00012 + 3 D-Mannose (R12479, EC 3.2.1.113). Catalysed by mannosyl-oligosaccharide alpha-1,2-mannosidase: man1a1 (133497029), 133501273, man1a2 (133512561).

[Further reactions]
- (Glc)3 (GlcNAc)2 (Man)9 (PP-Dol)1 + Protein asparagine => Dolichyl diphosphate + (Glc)3 (GlcNAc)2 (Man)9 (Asn)1. Protein asparagine + G00008 <=> Dolichyl diphosphate + G00009 (R05976, EC 2.4.99.18). Catalysed by dolichyl-diphosphooligosaccharide---protein glycosyltransferase subunit 4: ost4 (133496441); dolichyl-diphosphooligosaccharide---protein glycosyltransferase: stt3a (133492010), stt3b (133501683); dolichyl-diphosphooligosaccharide---protein glycosyltransferase subunit 1 (ribophorin I): rpn1 (133507796); dolichyl-diphosphooligosaccharide---protein glycosyltransferase subunit 2 (ribophorin II): rpn2 (133507007); dolichyl-diphosphooligosaccharide---protein glycosyltransferase subunit DAD1/OST2: dad1 (133510597); dolichyl-diphosphooligosaccharide---protein glycosyltransferase subunit DDOST/WBP1: ddost (133496953); dolichyl-diphosphooligosaccharide---protein glycosyltransferase subunit MAGT1/TUSC3: 133506643, magt1 (133508896); oligosaccharyltransferase complex subunit OSTC: ostc (133494572); transmembrane protein 258: tmem258 (133501951); dolichyl-diphosphooligosaccharide--protein glycosyltransferase subunit KCP2: krtcap2 (133500990).
- Dolichol => Dolichyl phosphate. CTP + Dolichol <=> CDP + Dolichyl phosphate (R01018, EC 2.7.1.108). Catalysed by dolichol kinase: dolk (133515296).
- GDP-mannose + Dolichyl phosphate => Dolichyl phosphate D-mannose. GDP-mannose + Dolichyl phosphate <=> GDP + Dolichyl phosphate D-mannose (R01009, EC 2.4.1.83). Catalysed by dolichol-phosphate mannosyltransferase: dpm1 (133511247); dolichol phosphate-mannose biosynthesis regulatory protein: dpm2 (133490951); dolichol-phosphate mannosyltransferase subunit 3: dpm3 (133499833).
- (GlcNAc)2 (Man)5 (Asn)1 => (GlcNAc)3 (Man)5 (Asn)1. UDP-N-acetyl-D-glucosamine + G00012 <=> UDP + G00013 (R05983, EC 2.4.1.101). Catalysed by alpha-1,3-mannosyl-glycoprotein beta-1,2-N-acetylglucosaminyltransferase: mgat1a (133501372), mgat1b (133508860).
- Dolichyl diphosphate => Dolichyl phosphate. Dolichyl diphosphate + H2O <=> Dolichyl phosphate + Orthophosphate (R01004, EC 3.6.1.43). Catalysed by dolichyldiphosphatase: dolpp1 (133490546).
- Polyprenol => Dolichol. Dolichol + NADP+ <=> Polyprenol + NADPH + H+ (R12299, EC 1.3.1.94). Catalysed by 3-oxo-5-alpha-steroid 4-dehydrogenase 3 / polyprenol reductase: srd5a3 (133503147).
- Polyprenol => ditrans,polycis-Polyprenal. Polyprenol + NAD+ <=> ditrans,polycis-Polyprenal + NADH + H+ (R13402, EC 1.1.1.441). Catalysed by polyprenol dehydrogenase [NAD(P)H]: dhrsx (133509209).
- ditrans,polycis-Polyprenal => Dolichal. Dolichal + NADP+ <=> ditrans,polycis-Polyprenal + NADPH + H+ (R13444, EC 1.3.1.94). Catalysed by 3-oxo-5-alpha-steroid 4-dehydrogenase 3 / polyprenol reductase: srd5a3.
- Dolichal => Dolichol. Dolichol + NADP+ <=> Dolichal + NADPH + H+ (R13403, EC 1.1.1.441). Catalysed by polyprenol dehydrogenase [NAD(P)H]: dhrsx.

[Interactions and regulation (reference wiring, genes placed by orthology)]
- man1b1a is linked to man1a1/man1a2/133501273 [MAN1A_C] (relation type not given).
- man1a1/man1a2/133501273 [MAN1A_C] is linked to mgat1a/mgat1b (relation type not given).

[Other genes on the map]
- st6gal2a (133512194): beta-galactoside alpha-2,6-sialyltransferase (sialyltransferase 2) [K00779; EC 2.4.3.1]

[Modules complete in this genome]
- N-glycan precursor biosynthesis (M00055)
- N-glycosylation by oligosaccharyltransferase (M00072)
- N-glycan precursor trimming (M00073)
- N-glycan biosynthesis, complex type (M00075)
